Organism: Cathartes aura. Proteins placed by automatic annotation (unreviewed entries).

Sub-pathway: 5-amino-1-(5-phospho-D-ribosyl)imidazole from N(2)-formyl-N(1)-(5-phospho-D-ribosyl)glycinamide
Step 2 of 2: phosphoribosylformylglycinamidine cyclo-ligase (EC 6.3.3.1); phosphoribosylamine--glycine ligase (EC 6.3.4.13); phosphoribosylglycinamide formyltransferase 1 (EC 2.1.2.2). Genes: N323_10847 (A0A091LKK7)
  2-formamido-N(1)-(5-O-phospho-beta-D-ribosyl)acetamidine + ATP = 5-amino-1-(5-phospho-beta-D-ribosyl)imidazole + ADP + phosphate + H(+) [RHEA:23032]
  5-phospho-beta-D-ribosylamine + glycine + ATP = N(1)-(5-phospho-beta-D-ribosyl)glycinamide + ADP + phosphate + H(+) [RHEA:17453]
  N(1)-(5-phospho-beta-D-ribosyl)glycinamide + (6R)-10-formyltetrahydrofolate = N(2)-formyl-N(1)-(5-phospho-beta-D-ribosyl)glycinamide + (6S)-5,6,7,8-tetrahydrofolate + H(+) [RHEA:15053]

Sub-pathway: IMP from 5-formamido-1-(5-phospho-D-ribosyl)imidazole-4-carboxamide
Step 1 of 1: IMP cyclohydrolase (EC 3.5.4.10); phosphoribosylaminoimidazolecarboxamide formyltransferase (EC 2.1.2.3). Genes: N323_12195 (A0A091LJH9)
  IMP + H2O = 5-formamido-1-(5-phospho-D-ribosyl)imidazole-4-carboxamide [RHEA:18445]
  (6R)-10-formyltetrahydrofolate + 5-amino-1-(5-phospho-beta-D-ribosyl)imidazole-4-carboxamide = 5-formamido-1-(5-phospho-D-ribosyl)imidazole-4-carboxamide + (6S)-5,6,7,8-tetrahydrofolate [RHEA:22192]
  10-formyldihydrofolate + 5-amino-1-(5-phospho-beta-D-ribosyl)imidazole-4-carboxamide = 5-formamido-1-(5-phospho-D-ribosyl)imidazole-4-carboxamide + 7,8-dihydrofolate [RHEA:59144]

Pathway: IMP biosynthesis via de novo pathway (purine metabolism) in Cathartes aura.
